TP53 regulates transcription of several additional cell death genes whose specific roles in p53-dependent apoptosis remain uncertain

Organism: Bos taurus
Source: Reactome R-BTA-6803205

Inferred computationally, by protein orthology, from the curated human pathway; names of forms and residue numbers follow that pathway's proteins.

PMID: 11684014, 17442733, 11919562, 19040420, 14614825, 10733530, 14729977, 16249378, 16140933, 11054413, 15577913, 23059823, 15377670, 19549844

Parent pathway: TP53 Regulates Transcription of Cell Death Genes

Steps in order:

Reaction 1: TP53I3 dimerizes
Reaction: 2 TP53I3 -> TP53I3 Dimer
Location: cytosol
Where:
  TP53I3 Dimer = complex of 2 TP53I3
PMID: 19349281
Next: step 2

Reaction 2: TP53I3 oxidoreductase generates unstable semiquinones
Reaction: NADPH + 2 1,2-Naphthoquinone + H+ -> 2 semiquinone + NADP+
Location: cytosol
Catalyst: TP53I3 Dimer, quinone reductase (NADPH) activity (EC 1.6.5.5)
PMID: 19349281

Reaction 3: RABGGTA binds RABGGTB
Reaction: RABGGTB + RABGGTA -> RGGT
Location: plasma membrane
Where:
  RGGT = complex of RABGGTB, RABGGTA
PMID: 18532927, 1321151
Next: step 4

Reaction 4: CHM binds RGGT
Reaction: RGGT [plasma membrane] + CHM [cytosol] -> RGGT:CHM [plasma membrane]
Where:
  RGGT:CHM = complex of RGGT, CHM
PMID: 18532927, 15837622, 7991565, 11675392, 23182941

Participating genes (4): CHM, RABGGTA, RABGGTB, TP53I3